Peptidoglycan biosynthesis in Hallerella succinigenes

Class: Cell wall biogenesis. Proteins placed by automatic annotation (unreviewed entries).

Member: D-alanine--D-alanine ligase (EC 6.3.2.4). Genes: ddl (BGX16_2457, A0A2M9A9R1)
  2 D-alanine + ATP = D-alanyl-D-alanine + ADP + phosphate + H(+) [RHEA:11224]
Member: UDP-N-acetylmuramate dehydrogenase (EC 1.3.1.98). Genes: murB (BGX16_2622, A0A2M9AAF1)
  UDP-N-acetyl-alpha-D-muramate + NADP(+) = UDP-N-acetyl-3-O-(1-carboxyvinyl)-alpha-D-glucosamine + NADPH + H(+) [RHEA:12248]
Member: glutamate racemase (EC 5.1.1.3). Genes: murI (BGX16_0681, A0A2M9A4X0)
  L-glutamate = D-glutamate [RHEA:12813]
Member: UDP-N-acetylmuramoyl-L-alanine--D-glutamate ligase (EC 6.3.2.9). Genes: murD (BGX16_0625, A0A2M9A4V9)
  UDP-N-acetyl-alpha-D-muramoyl-L-alanine + D-glutamate + ATP = UDP-N-acetyl-alpha-D-muramoyl-L-alanyl-D-glutamate + ADP + phosphate + H(+) [RHEA:16429]
Member: UDP-N-acetylglucosamine 1-carboxyvinyltransferase (EC 2.5.1.7). Genes: murA (BGX16_2135, A0A2M9A8S4)
  phosphoenolpyruvate + UDP-N-acetyl-alpha-D-glucosamine = UDP-N-acetyl-3-O-(1-carboxyvinyl)-alpha-D-glucosamine + phosphate [RHEA:18681]
Member: UDP-N-acetylmuramate--L-alanine ligase (EC 6.3.2.8). Genes: murC (BGX16_2085, A0A2M9A8M8)
  UDP-N-acetyl-alpha-D-muramate + L-alanine + ATP = UDP-N-acetyl-alpha-D-muramoyl-L-alanine + ADP + phosphate + H(+) [RHEA:23372]
Member: UDP-N-acetylmuramoyl-L-alanyl-D-glutamate--2,6-diaminopimelate ligase (EC 6.3.2.13). Genes: murE (BGX16_2081, A0A2M9A8L9)
  UDP-N-acetyl-alpha-D-muramoyl-L-alanyl-D-glutamate + meso-2,6-diaminopimelate + ATP = UDP-N-acetyl-alpha-D-muramoyl-L-alanyl-gamma-D-glutamyl-meso-2,6-diaminopimelate + ADP + phosphate + H(+) [RHEA:23676]
Member: UDP-N-acetylmuramoyl-tripeptide--D-alanyl-D-alanine ligase (EC 6.3.2.10). Genes: murF (BGX16_2082, A0A2M9A8K7)
  D-alanyl-D-alanine + UDP-N-acetyl-alpha-D-muramoyl-L-alanyl-gamma-D-glutamyl-meso-2,6-diaminopimelate + ATP = UDP-N-acetyl-alpha-D-muramoyl-L-alanyl-gamma-D-glutamyl-meso-2,6-diaminopimeloyl-D-alanyl-D-alanine + ADP + phosphate + H(+) [RHEA:28374]
Member: undecaprenyldiphospho-muramoylpentapeptide beta-N-acetylglucosaminyltransferase (EC 2.4.1.227). Genes: murG (BGX16_2084, A0A2M9A8R5)
  di-trans,octa-cis-undecaprenyl diphospho-N-acetyl-alpha-D-muramoyl-L-alanyl-D-glutamyl-meso-2,6-diaminopimeloyl-D-alanyl-D-alanine + UDP-N-acetyl-alpha-D-glucosamine = di-trans,octa-cis-undecaprenyl diphospho-[N-acetyl-alpha-D-glucosaminyl-(1->4)]-N-acetyl-alpha-D-muramoyl-L-alanyl-D-glutamyl-meso-2,6-diaminopimeloyl-D-alanyl-D-alanine + UDP + H(+) [RHEA:31227]
